Cellular responses to mechanical stimuli

Organism: Rattus norvegicus
Source: Reactome R-RNO-9855142; GO: cellular response to mechanical stimulus (GO:0071260)

Inferred computationally, by protein orthology, from the curated human pathway; names of forms and residue numbers follow that pathway's proteins.

Part of: Cellular responses to stimuli
Sub-pathways:
- Response of endothelial cells to shear stress

Evidence (PubMed): 36368521, 32550039, 38433863, 37595342, 30026699, 34245936, 37615786, 34312536, 37863105, 36603156, 33422128, 35300215, 24965068

Members (sub-pathways included) (63): A0A8I5YCC9, Abl1, Adm, Akt1, Anxa2, Calcrl, Calm3, Capn2, Capns1, Chuk, Gna11, Gnaq, Gnas, Gnb1, Gnb2, Gnb3, Gnb4, Gnb5, Gng10-ps1, Gng11, Gng12, Gng3, Gng4, Gng5, Gng7, Gng8, Gngt1, Ikbkb, Ikbke, Ikbkg, Itgav, Itgb1, Itgb3, Mapkap1, Mlst8, Mtor, Nfkb1, Nfkbia, Nos3, P2ry2, Pde4d, Pdpk1, Pkn2, Ppp2ca, Ppp2r1a, Ppp2r1b, Ppp2r2a, Prkaca, Prkacb, Prkar1a, Prkar1b, Prkar2a, Prkar2b, Prr5, Ptk2, Ptpn1, Ramp2, Rela, Rictor, Stat4, Trpv4, Vcl, Yap1